Phospholipid biosynthesis in Labilibaculum antarcticum SPP2

Genome GCF_002356295.1 (Bacteroidota); 6 of 8 orthologous groups present.

- PlsB, Glycerol-3-phosphate O-acyltransferase (COG2937; EC 2.3.1.15): ALGA_RS11455 (WP_096429427.1, 387 aa)
- PlsC, 1-acyl-sn-glycerol-3-phosphate acyltransferase (COG0204; EC 2.3.1.51): ALGA_RS07890 (WP_162845405.1, 250 aa), ALGA_RS17735 (WP_096431469.1, 244 aa), ALGA_RS18335 (WP_096431683.1, 182 aa), ALGA_RS21280 (WP_096432772.1, 1280 aa)
- CdsA, CDP-diglyceride synthetase (COG0575; EC 2.7.7.41): ALGA_RS06085 (WP_162845390.1, 273 aa)
- Cls, Phosphatidylserine/phosphatidylglycerophosphate/cardiolipin synthase (COG1502; EC 2.7.8.8): ALGA_RS07125 (WP_096428671.1, 490 aa), ALGA_RS21430 (WP_197705642.1, 495 aa)
- Psd, Phosphatidylserine decarboxylase (COG0688; EC 4.1.1.65): ALGA_RS06090 (WP_096428484.1, 219 aa)
- PgpB, Membrane-associated phospholipid phosphatase (COG0671; EC 3.1.3.27): ALGA_RS02735 (WP_096427845.1, 225 aa)
Not found in this genome: PgsA (COG0558), PgpA (COG1267)
